# RNA biosynthesis > RNA polymerase II-dependent transcription > transcription co-activation > MEDIATOR complex > tail module > component MED16

Organism: Zostera marina
Source: MapMan bin assignment (PLAZA 5.0)

Genes assigned to this bin (1):
- Zosma05g24110

Identifier: 15.3.4.4.3.6
Parent bin: RNA biosynthesis > RNA polymerase II-dependent transcription > transcription co-activation > MEDIATOR complex > tail module
